L-isoleucine biosynthesis in Gilliamella apis

Class: Amino-acid biosynthesis. Proteins placed by automatic annotation (unreviewed entries).

Sub-pathway: 2-oxobutanoate from L-threonine
Step 1 of 1: threonine ammonia-lyase (EC 4.3.1.19). Genes: ilvA (DKK78_08870, A0A2V4DR44)
  L-threonine = 2-oxobutanoate + NH4(+) [RHEA:22108]

Sub-pathway: L-isoleucine from 2-oxobutanoate
Step 1 of 4: acetolactate synthase (EC 2.2.1.6). Genes: DKK78_07965 (A0A2V4DRN9), DKK78_07970 (A0A2V4DXV9), DKK78_08850 (A0A2V4DYK0)
  2 pyruvate + H(+) = (2S)-2-acetolactate + CO2 [RHEA:25249]
Step 2 of 4: ketol-acid reductoisomerase (NADP(+)) (EC 1.1.1.86); ketol-acid reductoisomerase [NAD(P)(+)] (EC 1.1.1.383). Genes: ilvC (DKK78_08700, A0A242P0G2)
  (2R)-2,3-dihydroxy-3-methylbutanoate + NADP(+) = (2S)-2-acetolactate + NADPH + H(+) [RHEA:22068]
  (2R,3R)-2,3-dihydroxy-3-methylpentanoate + NADP(+) = (S)-2-ethyl-2-hydroxy-3-oxobutanoate + NADPH + H(+) [RHEA:13493]
Step 3 of 4: dihydroxy-acid dehydratase (EC 4.2.1.9). Genes: ilvD (DKK78_08865, A0A2V4DLS4)
  (2R)-2,3-dihydroxy-3-methylbutanoate = 3-methyl-2-oxobutanoate + H2O [RHEA:24809]
  (2R,3R)-2,3-dihydroxy-3-methylpentanoate = (S)-3-methyl-2-oxopentanoate + H2O [RHEA:27694]
Step 4 of 4: branched-chain-amino-acid transaminase (EC 2.6.1.42). Genes: ilvE (DKK78_08860, A0A2V4DPE8)
  L-isoleucine + 2-oxoglutarate = (S)-3-methyl-2-oxopentanoate + L-glutamate [RHEA:24801]
  L-valine + 2-oxoglutarate = 3-methyl-2-oxobutanoate + L-glutamate [RHEA:24813]
  L-leucine + 2-oxoglutarate = 4-methyl-2-oxopentanoate + L-glutamate [RHEA:18321]
